Protoporphyrin-IX biosynthesis in Dysgonomonas gadei ATCC BAA-286

Class: Porphyrin-containing compound metabolism. Proteins placed by automatic annotation (unreviewed entries).

Sub-pathway: protoporphyrinogen-IX from coproporphyrinogen-III (AdoMet route)
Step 1 of 1: coproporphyrinogen dehydrogenase (EC 1.3.98.3). Genes: HMPREF9455_00692 (F5IUC5)
  coproporphyrinogen III + 2 S-adenosyl-L-methionine = protoporphyrinogen IX + 2 5'-deoxyadenosine + 2 L-methionine + 2 CO2 [RHEA:15425]
